Tetrahydrofolate biosynthesis in Marinobacter psychrophilus

Class: Cofactor biosynthesis. Proteins placed by automatic annotation (unreviewed entries).

Sub-pathway: 2-amino-4-hydroxy-6-hydroxymethyl-7,8-dihydropteridine diphosphate from 7,8-dihydroneopterin triphosphate
Step 3 of 4: dihydroneopterin aldolase (EC 4.1.2.25); 7,8-dihydroneopterin epimerase (EC 5.1.99.8). Genes: folB (ABA45_02935, A0A0H4I1J8)
  7,8-dihydroneopterin = 6-hydroxymethyl-7,8-dihydropterin + glycolaldehyde [RHEA:10540]
  7,8-dihydroneopterin = 7,8-dihydromonapterin [RHEA:45328]

Sub-pathway: 7,8-dihydrofolate from 2-amino-4-hydroxy-6-hydroxymethyl-7,8-dihydropteridine diphosphate and 4-aminobenzoate
Step 1 of 2: dihydropteroate synthase (EC 2.5.1.15). Genes: folP (ABA45_15830, A0A0H4IFM7)
  (7,8-dihydropterin-6-yl)methyl diphosphate + 4-aminobenzoate = 7,8-dihydropteroate + diphosphate [RHEA:19949]
Step 2 of 2: tetrahydrofolate synthase (EC 6.3.2.17); dihydrofolate synthase (EC 6.3.2.12). Genes: ABA45_10055 (A0A0H4I4S4)
  (6S)-5,6,7,8-tetrahydrofolyl-(gamma-L-Glu)(n) + L-glutamate + ATP = (6S)-5,6,7,8-tetrahydrofolyl-(gamma-L-Glu)(n+1) + ADP + phosphate + H(+) [RHEA:10580]
  7,8-dihydropteroate + L-glutamate + ATP = 7,8-dihydrofolate + ADP + phosphate + H(+) [RHEA:23584]
  (6R)-5,10-methylenetetrahydrofolyl-(gamma-L-Glu)(n) + L-glutamate + ATP = (6R)-5,10-methylenetetrahydrofolyl-(gamma-L-Glu)(n+1) + ADP + phosphate + H(+) [RHEA:51912]
  10-formyltetrahydrofolyl-(gamma-L-Glu)(n) + L-glutamate + ATP = 10-formyltetrahydrofolyl-(gamma-L-Glu)(n+1) + ADP + phosphate + H(+) [RHEA:51904]

Sub-pathway: 5,6,7,8-tetrahydrofolate from 7,8-dihydrofolate
Step 1 of 1: dihydrofolate reductase (EC 1.5.1.3). Genes: ABA45_04160 (A0A0H4HYE6)
  (6S)-5,6,7,8-tetrahydrofolate + NADP(+) = 7,8-dihydrofolate + NADPH + H(+) [RHEA:15009]

Not placed at a step:
Other members. Genes: ABA45_02960 (A0A0H4HXT0), ABA45_02940 (A0A0H4HXV4)
